External stimuli response > virus
Beta vulgaris, MapMan bin assignment (PLAZA 5.0)

Identifier: 26.11
Parent bin: External stimuli response
Child terms with annotated genes: External stimuli response > virus > virus movement (6); External stimuli response > virus > tobamovirus multiplication (7); External stimuli response > virus > virus infection (2)

External stimuli response > virus > virus movement (6):
EL10Ac3g04945, EL10Ac1g00856, EL10Ac1g00855, EL10Ac4g09750, EL10Ac9g22024, EL10Ac7g17679

External stimuli response > virus > tobamovirus multiplication (7):
EL10Ac2g03179, EL10Ac4g07847, EL10Ac5g12174, EL10Ac6g15352, EL10Ac6g15615, EL10Ac8g20025, EL10Ac9g21482

External stimuli response > virus > virus infection (2):
EL10Ac1g01750, EL10As9g23938
